Pathway: Other types of O-glycan biosynthesis - Actinoalloteichus sp. GBA129-24
KEGG pathway acti00514
Organism: Actinoalloteichus sp. GBA129-24 (Prokaryotes > Bacteria > Actinomycetota > Actinoalloteichus)
Projected from a reference pathway through KEGG orthologs, so not all of it need apply to this organism.
Class: Metabolism > Glycan biosynthesis and metabolism

O-linked glycosylation is the attachment of monosaccharides to the hydroxyl groups of amino acids, mostly serine and threonine, and is found in eukaryotes, archaea and bacteria. O-glycans exhibit diverse types of modifications where the innermost monosaccharide is N-acetylgalactosamine (map00512), mannose in mammals (map00515), and others (this map) including N-acetylglucosamine, fucose, glucose, galactose, mannose in yeast and arabinose in plants.

Reactions
* Dolichyl phosphate D-mannose + [Protein]-L-serine <=> Dolichyl phosphate + G13027 (R07620, EC 2.4.1.109). Catalysed by dolichyl-phosphate-mannose-protein mannosyltransferase: UA75_03510.
